KBase model GCF_000026065.1: Terpenoid backbone biosynthesis
Organism: Latilactobacillus sakei subsp. sakei 23K
10 reactions and 7 genes.
The model file names no subsystems; reactions are grouped by the subsystem or pathway that their identifiers have in BiGG, VMH, KEGG or MetaCyc, so a group may be only a fragment of its pathway.

1. ATP:4-(Cytidine 5'-diphospho)-2-C-methyl-D-erythritol 2-phosphotransferase, EC 2.7.1.148
   ATP + 4--cytidine5-diphospho-2-C-methyl-D-erythritol <-> ADP + H+ + 2-phospho-4--cytidine5-diphospho-2-C-methyl-D-erythritol  (cytosol)
   Genes: LCA_RS08235

2. (R)-Mevalonate:NADP+ oxidoreductase (CoA acylating), EC 1.1.1.34
   2 NADPH + 2 H+ + HMG-CoA -> 2 NADP + CoA + Mevalonic acid  (cytosol)

3. ATP:(R)-mevalonate 5-phosphotransferase, EC 2.7.1.36
   ATP + Mevalonic acid <-> ADP + H+ + 5-phosphomevalonate  (cytosol)
   Genes: LCA_RS04560

4. ATP:(R)-5-phosphomevalonate phosphotransferase, EC 2.7.4.2
   ATP + H+ + 5-phosphomevalonate <-> ADP + 5-diphosphomevalonate  (cytosol)
   Genes: LCA_RS04550

5. ATP:(R)-5-diphosphomevalonate carboxy-lyase (adding ATP; isopentenyl-diphosphate-forming), EC 4.1.1.33
   ATP + 5-diphosphomevalonate -> ADP + Phosphate + CO2 + Isopentenyldiphosphate  (cytosol)
   Genes: LCA_RS04555

6. Isopentenyl-diphosphate delta3-delta2-isomerase, EC 5.3.3.2
   Isopentenyldiphosphate <-> DMAPP  (cytosol)
   Genes: LCA_RS04545

7. Dimethylallyl-diphosphate:isopentenyl-diphosphate, EC 2.5.1.1
   Isopentenyldiphosphate + DMAPP -> PPi + H+ + Geranyldiphosphate  (cytosol)
   Genes: LCA_RS03435

8. Geranyl-diphosphate:isopentenyl-diphosphate geranyltrans-transferase, EC 2.5.1.10
   Isopentenyldiphosphate + Geranyldiphosphate -> PPi + H+ + Farnesyldiphosphate  (cytosol)
   Genes: LCA_RS03435

9. Undecaprenyl diphosphate synthase, EC 2.5.1.31
   8 Isopentenyldiphosphate + Farnesyldiphosphate <-> 8 PPi + 8 H+ + Bactoprenyl diphosphate  (cytosol)
   Genes: LCA_RS06260

10. (2E,6E)-farnesyl-diphosphate:isopentenyl-diphosphate farnesyltranstransferase (adding 3 isopentenyl units), EC 2.5.1.83
   3 Isopentenyldiphosphate + Farnesyldiphosphate -> 3 PPi + 3 H+ + all-trans-Hexaprenyl diphosphate  (cytosol)